Pathway: Fatty acid degradation - Neophocaena asiaeorientalis asiaeorientalis (Yangtze finless porpoise)
KEGG pathway nasi00071
Organism: Neophocaena asiaeorientalis asiaeorientalis (Yangtze finless porpoise) (Eukaryotes > Animals > Mammals > Artiodactyla)
Projected from a reference pathway through KEGG orthologs, so not all of it need apply to this organism.
Class: Metabolism > Lipid metabolism

beta-Oxidation (module M00087, complete in this genome)
Step 1: Palmitoyl-CoA => trans-Hexadec-2-enoyl-CoA. Palmitoyl-CoA + FAD <=> trans-Hexadec-2-enoyl-CoA + FADH2 (R01279, EC 1.3.3.6, 1.3.8.7, 1.3.8.8, 1.3.8.9). Catalysed by acyl-CoA oxidase: ACOX3 (112399773), ACOX1 (112410132); acyl-CoA dehydrogenase: ACADM (112392778); long-chain-acyl-CoA dehydrogenase: ACADL (112411907); very long chain acyl-CoA dehydrogenase: ACADVL (112390407).
Step 2: trans-Hexadec-2-enoyl-CoA <=> (S)-3-Hydroxyhexadecanoyl-CoA. (S)-3-Hydroxyhexadecanoyl-CoA <=> trans-Hexadec-2-enoyl-CoA + H2O (R04738, EC 4.2.1.17). Catalysed by enoyl-CoA hydratase: ECHS1 (112411182); enoyl-CoA hydratase / 3-hydroxyacyl-CoA dehydrogenase / 3,2-trans-enoyl-CoA isomerase: EHHADH (112415146); enoyl-CoA hydratase / long-chain 3-hydroxyacyl-CoA dehydrogenase: HADHA (112412806).
Step 3: (S)-3-Hydroxyhexadecanoyl-CoA <=> 3-Oxopalmitoyl-CoA. (S)-3-Hydroxyhexadecanoyl-CoA + NAD+ <=> 3-Oxopalmitoyl-CoA + NADH + H+ (R04737, EC 1.1.1.211, 1.1.1.35). Catalysed by 3-hydroxyacyl-CoA dehydrogenase: HADH (112397687); enoyl-CoA hydratase / 3-hydroxyacyl-CoA dehydrogenase / 3,2-trans-enoyl-CoA isomerase: EHHADH; enoyl-CoA hydratase / long-chain 3-hydroxyacyl-CoA dehydrogenase: HADHA.
Step 4: 3-Oxopalmitoyl-CoA <=> Tetradecanoyl-CoA + Acetyl-CoA. Tetradecanoyl-CoA + Acetyl-CoA <=> CoA + 3-Oxopalmitoyl-CoA (R03991, EC 2.3.1.16). Catalysed by acetyl-CoA acyltransferase 2: ACAA2 (112407470); acetyl-CoA acyltransferase: HADHB (112412807); acetyl-CoA acyltransferase 1: ACAA1 (112407094).
Step 5: Tetradecanoyl-CoA => trans-Tetradec-2-enoyl-CoA. Tetradecanoyl-CoA + FAD <=> trans-Tetradec-2-enoyl-CoA + FADH2 (R03990, EC 1.3.3.6, 1.3.8.7, 1.3.8.8, 1.3.8.9). Catalysed by acyl-CoA oxidase: ACOX3, ACOX1; acyl-CoA dehydrogenase: ACADM; long-chain-acyl-CoA dehydrogenase: ACADL; very long chain acyl-CoA dehydrogenase: ACADVL.
Step 6: trans-Tetradec-2-enoyl-CoA <=> (S)-3-Hydroxytetradecanoyl-CoA. (S)-3-Hydroxytetradecanoyl-CoA <=> trans-Tetradec-2-enoyl-CoA + H2O (R04740, EC 4.2.1.17). Catalysed by enoyl-CoA hydratase: ECHS1; enoyl-CoA hydratase / 3-hydroxyacyl-CoA dehydrogenase / 3,2-trans-enoyl-CoA isomerase: EHHADH; enoyl-CoA hydratase / long-chain 3-hydroxyacyl-CoA dehydrogenase: HADHA.
Step 7: (S)-3-Hydroxytetradecanoyl-CoA <=> 3-Oxotetradecanoyl-CoA. (S)-3-Hydroxytetradecanoyl-CoA + NAD+ <=> 3-Oxotetradecanoyl-CoA + NADH (R04739, EC 1.1.1.211, 1.1.1.35). Catalysed by 3-hydroxyacyl-CoA dehydrogenase: HADH; enoyl-CoA hydratase / 3-hydroxyacyl-CoA dehydrogenase / 3,2-trans-enoyl-CoA isomerase: EHHADH; enoyl-CoA hydratase / long-chain 3-hydroxyacyl-CoA dehydrogenase: HADHA.
Step 8: 3-Oxotetradecanoyl-CoA <=> Lauroyl-CoA + Acetyl-CoA. Lauroyl-CoA + Acetyl-CoA <=> CoA + 3-Oxotetradecanoyl-CoA (R03858, EC 2.3.1.16). Catalysed by acetyl-CoA acyltransferase 2: ACAA2; acetyl-CoA acyltransferase: HADHB; acetyl-CoA acyltransferase 1: ACAA1.
Step 9: Lauroyl-CoA => 2-trans-Dodecenoyl-CoA. Lauroyl-CoA + FAD <=> 2-trans-Dodecenoyl-CoA + FADH2 (R03857, EC 1.3.3.6, 1.3.8.7, 1.3.8.8). Catalysed by acyl-CoA oxidase: ACOX3, ACOX1; acyl-CoA dehydrogenase: ACADM; long-chain-acyl-CoA dehydrogenase: ACADL.
Step 10: 2-trans-Dodecenoyl-CoA <=> (S)-3-Hydroxydodecanoyl-CoA. (S)-3-Hydroxydodecanoyl-CoA <=> 2-trans-Dodecenoyl-CoA + H2O (R04170, EC 4.2.1.17). Catalysed by enoyl-CoA hydratase: ECHS1; enoyl-CoA hydratase / 3-hydroxyacyl-CoA dehydrogenase / 3,2-trans-enoyl-CoA isomerase: EHHADH; enoyl-CoA hydratase / long-chain 3-hydroxyacyl-CoA dehydrogenase: HADHA.
Step 11: (S)-3-Hydroxydodecanoyl-CoA <=> 3-Oxododecanoyl-CoA. (S)-3-Hydroxydodecanoyl-CoA + NAD+ <=> 3-Oxododecanoyl-CoA + NADH + H+ (R04741, EC 1.1.1.211, 1.1.1.35). Catalysed by 3-hydroxyacyl-CoA dehydrogenase: HADH; enoyl-CoA hydratase / 3-hydroxyacyl-CoA dehydrogenase / 3,2-trans-enoyl-CoA isomerase: EHHADH; enoyl-CoA hydratase / long-chain 3-hydroxyacyl-CoA dehydrogenase: HADHA.
Step 12: 3-Oxododecanoyl-CoA <=> Decanoyl-CoA + Acetyl-CoA. Decanoyl-CoA + Acetyl-CoA <=> CoA + 3-Oxododecanoyl-CoA (R04742, EC 2.3.1.16). Catalysed by acetyl-CoA acyltransferase 2: ACAA2; acetyl-CoA acyltransferase: HADHB; acetyl-CoA acyltransferase 1: ACAA1.
Step 13: Decanoyl-CoA => trans-Dec-2-enoyl-CoA. Decanoyl-CoA + FAD <=> trans-Dec-2-enoyl-CoA + FADH2 (R04754, EC 1.3.3.6, 1.3.8.7, 1.3.8.8). Catalysed by acyl-CoA oxidase: ACOX3, ACOX1; acyl-CoA dehydrogenase: ACADM; long-chain-acyl-CoA dehydrogenase: ACADL.
Step 14: trans-Dec-2-enoyl-CoA <=> (S)-Hydroxydecanoyl-CoA. (S)-Hydroxydecanoyl-CoA <=> trans-Dec-2-enoyl-CoA + H2O (R04744, EC 4.2.1.17). Catalysed by enoyl-CoA hydratase: ECHS1; enoyl-CoA hydratase / 3-hydroxyacyl-CoA dehydrogenase / 3,2-trans-enoyl-CoA isomerase: EHHADH; enoyl-CoA hydratase / long-chain 3-hydroxyacyl-CoA dehydrogenase: HADHA.
Step 15: (S)-Hydroxydecanoyl-CoA <=> 3-Oxodecanoyl-CoA. (S)-Hydroxydecanoyl-CoA + NAD+ <=> 3-Oxodecanoyl-CoA + NADH + H+ (R04743, EC 1.1.1.211, 1.1.1.35). Catalysed by 3-hydroxyacyl-CoA dehydrogenase: HADH; enoyl-CoA hydratase / 3-hydroxyacyl-CoA dehydrogenase / 3,2-trans-enoyl-CoA isomerase: EHHADH; enoyl-CoA hydratase / long-chain 3-hydroxyacyl-CoA dehydrogenase: HADHA.
Step 16: 3-Oxodecanoyl-CoA <=> Octanoyl-CoA + Acetyl-CoA. Octanoyl-CoA + Acetyl-CoA <=> CoA + 3-Oxodecanoyl-CoA (R03778, EC 2.3.1.16). Catalysed by acetyl-CoA acyltransferase 2: ACAA2; acetyl-CoA acyltransferase: HADHB; acetyl-CoA acyltransferase 1: ACAA1.
Step 17: Octanoyl-CoA => trans-Oct-2-enoyl-CoA. Octanoyl-CoA + FAD <=> trans-Oct-2-enoyl-CoA + FADH2 (R03777, EC 1.3.3.6, 1.3.8.7, 1.3.8.8). Catalysed by acyl-CoA oxidase: ACOX3, ACOX1; acyl-CoA dehydrogenase: ACADM; long-chain-acyl-CoA dehydrogenase: ACADL.
Step 18: trans-Oct-2-enoyl-CoA <=> (S)-3-Hydroxyoctanoyl-CoA. (S)-3-Hydroxyoctanoyl-CoA <=> trans-Oct-2-enoyl-CoA + H2O (R04746, EC 4.2.1.17). Catalysed by enoyl-CoA hydratase: ECHS1; enoyl-CoA hydratase / 3-hydroxyacyl-CoA dehydrogenase / 3,2-trans-enoyl-CoA isomerase: EHHADH; enoyl-CoA hydratase / long-chain 3-hydroxyacyl-CoA dehydrogenase: HADHA.
Step 19: (S)-3-Hydroxyoctanoyl-CoA <=> 3-Oxooctanoyl-CoA. (S)-3-Hydroxyoctanoyl-CoA + NAD+ <=> 3-Oxooctanoyl-CoA + NADH + H+ (R04745, EC 1.1.1.211, 1.1.1.35). Catalysed by 3-hydroxyacyl-CoA dehydrogenase: HADH; enoyl-CoA hydratase / 3-hydroxyacyl-CoA dehydrogenase / 3,2-trans-enoyl-CoA isomerase: EHHADH; enoyl-CoA hydratase / long-chain 3-hydroxyacyl-CoA dehydrogenase: HADHA.
Step 20: 3-Oxooctanoyl-CoA <=> Hexanoyl-CoA + Acetyl-CoA. Hexanoyl-CoA + Acetyl-CoA <=> CoA + 3-Oxooctanoyl-CoA (R04747, EC 2.3.1.16). Catalysed by acetyl-CoA acyltransferase 2: ACAA2; acetyl-CoA acyltransferase: HADHB; acetyl-CoA acyltransferase 1: ACAA1.
Step 21: Hexanoyl-CoA => trans-Hex-2-enoyl-CoA. Hexanoyl-CoA + FAD <=> trans-Hex-2-enoyl-CoA + FADH2 (R04751, EC 1.3.3.6, 1.3.8.1, 1.3.8.5, 1.3.8.7, 1.3.8.8). Catalysed by acyl-CoA oxidase: ACOX3, ACOX1; butyryl-CoA dehydrogenase: ACADS (112397369); acyl-CoA dehydrogenase: ACADM; long-chain-acyl-CoA dehydrogenase: ACADL; short-chain 2-methylacyl-CoA dehydrogenase: ACADSB (112415797).
Step 22: trans-Hex-2-enoyl-CoA <=> (S)-Hydroxyhexanoyl-CoA. (S)-Hydroxyhexanoyl-CoA <=> trans-Hex-2-enoyl-CoA + H2O (R04749, EC 4.2.1.17). Catalysed by enoyl-CoA hydratase: ECHS1; enoyl-CoA hydratase / 3-hydroxyacyl-CoA dehydrogenase / 3,2-trans-enoyl-CoA isomerase: EHHADH; enoyl-CoA hydratase / long-chain 3-hydroxyacyl-CoA dehydrogenase: HADHA.
Step 23: (S)-Hydroxyhexanoyl-CoA <=> 3-Oxohexanoyl-CoA. (S)-Hydroxyhexanoyl-CoA + NAD+ <=> 3-Oxohexanoyl-CoA + NADH + H+ (R04748, EC 1.1.1.211, 1.1.1.35). Catalysed by 3-hydroxyacyl-CoA dehydrogenase: HADH; enoyl-CoA hydratase / 3-hydroxyacyl-CoA dehydrogenase / 3,2-trans-enoyl-CoA isomerase: EHHADH; enoyl-CoA hydratase / long-chain 3-hydroxyacyl-CoA dehydrogenase: HADHA.
Step 24: 3-Oxohexanoyl-CoA <=> Butanoyl-CoA + Acetyl-CoA. Acetyl-CoA + Butanoyl-CoA <=> CoA + 3-Oxohexanoyl-CoA (R01177, EC 2.3.1.16, 2.3.1.9). Catalysed by acetyl-CoA C-acetyltransferase: ACAT2 (112401622), ACAT1 (112414491); acetyl-CoA acyltransferase 2: ACAA2; acetyl-CoA acyltransferase: HADHB; acetyl-CoA acyltransferase 1: ACAA1.
Step 25: Butanoyl-CoA => Crotonoyl-CoA. Butanoyl-CoA + FAD <=> FADH2 + Crotonoyl-CoA (R01175, EC 1.3.3.6, 1.3.8.1, 1.3.8.7). Catalysed by acyl-CoA oxidase: ACOX3, ACOX1; butyryl-CoA dehydrogenase: ACADS; acyl-CoA dehydrogenase: ACADM; short-chain 2-methylacyl-CoA dehydrogenase: ACADSB.
Step 26: Crotonoyl-CoA <=> (S)-3-Hydroxybutanoyl-CoA. (S)-3-Hydroxybutanoyl-CoA <=> Crotonoyl-CoA + H2O (R03026, EC 4.2.1.17). Catalysed by enoyl-CoA hydratase: ECHS1; enoyl-CoA hydratase / 3-hydroxyacyl-CoA dehydrogenase / 3,2-trans-enoyl-CoA isomerase: EHHADH; enoyl-CoA hydratase / long-chain 3-hydroxyacyl-CoA dehydrogenase: HADHA.
Step 27: (S)-3-Hydroxybutanoyl-CoA <=> Acetoacetyl-CoA. (S)-3-Hydroxybutanoyl-CoA + NAD+ <=> Acetoacetyl-CoA + NADH + H+ (R01975, EC 1.1.1.35). Catalysed by 3-hydroxyacyl-CoA dehydrogenase: HADH; enoyl-CoA hydratase / 3-hydroxyacyl-CoA dehydrogenase / 3,2-trans-enoyl-CoA isomerase: EHHADH.
Step 28: Acetoacetyl-CoA <=> Acetyl-CoA. 2 Acetyl-CoA <=> CoA + Acetoacetyl-CoA (R00238, EC 2.3.1.16, 2.3.1.9). Catalysed by acetyl-CoA C-acetyltransferase: ACAT2, ACAT1; acetyl-CoA acyltransferase 2: ACAA2; acetyl-CoA acyltransferase: HADHB; acetyl-CoA acyltransferase 1: ACAA1.

Further reactions
- Hexadecanoic acid <=> Palmitoyl-CoA. ATP + Hexadecanoic acid + CoA <=> AMP + Palmitoyl-CoA + Diphosphate (R01280, EC 6.2.1.3). Catalysed by long-chain-fatty-acid---CoA ligase: ACSL6 (112397465), ACSL4 (112402059), ACSL5 (112406946), ACSL1 (112409683), ACSL3 (112411847); long-chain-fatty-acid---CoA ligase: ACSBG2 (112400233), ACSBG1 (112405773).
- L-Palmitoylcarnitine => Palmitoyl-CoA. Palmitoyl-CoA + L-Carnitine <=> CoA + L-Palmitoylcarnitine (R01923, EC 2.3.1.21). Catalysed by carnitine O-palmitoyltransferase 1, liver isoform: CPT1A (112402414); carnitine O-palmitoyltransferase 2: CPT2 (112395846); carnitine O-palmitoyltransferase 1, muscle isoform: CPT1B (112394647); carnitine O-palmitoyltransferase 1, brain isoform: CPT1C (112415460).
- Glutaryl-CoA => Crotonoyl-CoA. Glutaryl-CoA + FAD <=> FADH2 + Crotonoyl-CoA + CO2 (R02487, EC 1.3.8.6). Catalysed by glutaryl-CoA dehydrogenase: GCDH (112414722).
- cis,cis-3,6-Dodecadienoyl-CoA <=> trans,cis-Lauro-2,6-dienoyl-CoA (R04756, EC 5.3.3.8). Catalysed by enoyl-CoA hydratase / 3-hydroxyacyl-CoA dehydrogenase / 3,2-trans-enoyl-CoA isomerase: EHHADH; Delta3-Delta2-enoyl-CoA isomerase: ECI1 (112409404); Delta3-Delta2-enoyl-CoA isomerase: ECI2 (112395574).
- Primary alcohol <=> Aldehyde. Primary alcohol + NAD+ <=> Aldehyde + NADH + H+ (R00623, EC 1.1.1.1). Catalysed by S-(hydroxymethyl)glutathione dehydrogenase / alcohol dehydrogenase: 112393724, 112406290; alcohol dehydrogenase 1/7: 112393737, ADH7 (112393753); alcohol dehydrogenase 4: 112393768.
- Aldehyde <=> Fatty acid. Aldehyde + NAD+ + H2O <=> Fatty acid + NADH + H+ (R00631, EC 1.2.1.3). Catalysed by aldehyde dehydrogenase (NAD+): ALDH1B1 (112392656), ALDH2 (112397316), ALDH3A2 (112404531); aldehyde dehydrogenase family 9 member A1: ALDH9A1 (112397715); aldehyde dehydrogenase family 7 member A1: ALDH7A1 (112407742).
- Fatty acid => omega-Hydroxy fatty acid. Fatty acid + Oxygen + [Reduced NADPH---hemoprotein reductase] <=> omega-Hydroxy fatty acid + [Oxidized NADPH---hemoprotein reductase] + H2O (R01348, EC 1.14.14.80). Catalysed by long-chain fatty acid omega-monooxygenase: CYP2U1 (112397673).

Modules complete in this genome
- beta-Oxidation, acyl-CoA synthesis (M00086)
- beta-Oxidation (M00087)
